NAD(+) biosynthesis in Bombiscardovia coagulans

Class: Cofactor biosynthesis. Proteins placed by automatic annotation (unreviewed entries).

Sub-pathway: nicotinate D-ribonucleotide from nicotinate
Step 1 of 1: nicotinate phosphoribosyltransferase (EC 6.3.4.21). Genes: BOCO_0259 (A0A261EUX2)
  5-phospho-alpha-D-ribose 1-diphosphate + nicotinate + ATP + H2O = nicotinate beta-D-ribonucleotide + ADP + phosphate + diphosphate [RHEA:36163]

Sub-pathway: deamido-NAD(+) from nicotinate D-ribonucleotide
Step 1 of 1: nicotinate-nucleotide adenylyltransferase (EC 2.7.7.18). Genes: nadD (BOCO_0136, A0A261EVP1)
  nicotinate beta-D-ribonucleotide + ATP + H(+) = deamido-NAD(+) + diphosphate [RHEA:22860]

Sub-pathway: NAD(+) from deamido-NAD(+) (L-Gln route)
Step 1 of 1: NAD(+) synthase (glutamine-hydrolyzing) (EC 6.3.5.1). Genes: nadE (BOCO_0152, A0A261EWB0)
  deamido-NAD(+) + L-glutamine + ATP + H2O = L-glutamate + AMP + diphosphate + NAD(+) + H(+) [RHEA:24384]
